Organism: Aquilegia oxysepala
Source: MapMan bin assignment (PLAZA 5.0)

Lysine decarboxylase (1):
Aqoxy2G04068

MapMan bin: Polyamine metabolism > cadaverine biosynthesis
Identifier: 8.3
Parent bin: Polyamine metabolism
Child terms with annotated genes: Polyamine metabolism > cadaverine biosynthesis > lysine decarboxylase (1)
